One subsystem of EMBL GEMs Caloramator proteoclasticus DSM 10124, a genome-scale metabolic model of Caloramator proteoclasticus DSM 10124: 77 reactions and 32 genes.
The model file names no subsystems; reactions are grouped by the subsystem or pathway that their identifiers have in BiGG, VMH, KEGG or MetaCyc, so a group may be only a fragment of its pathway.

- 1,2-Diacyl-sn-glycerol (didodecanoyl, n-C12:0) [periplasm] => 1,2-Diacyl-sn-glycerol (didodecanoyl, n-C12:0) [cytosol]. 1,2 diacylglycerol transport via flipping (periplasm to cytoplasm, n-C12:0), no gene assigned.
- 1,2-Diacyl-sn-glycerol (ditetradecanoyl, n-C14:0) [periplasm] => 1,2-Diacyl-sn-glycerol (ditetradecanoyl, n-C14:0) [cytosol]. 1,2 diacylglycerol transport via flipping (periplasm to cytoplasm, n-C14:0), no gene assigned.
- 1,2-Diacyl-sn-glycerol (dihexadecanoyl, n-C16:0) [periplasm] => 1,2-Diacyl-sn-glycerol (dihexadecanoyl, n-C16:0) [cytosol]. 1,2 diacylglycerol transport via flipping (periplasm to cytoplasm, n-C16:0), no gene assigned.
- 1,2-Diacyl-sn-glycerol (dihexadec-9-enoyl, n-C16:1) [periplasm] => 1,2-Diacyl-sn-glycerol (dihexadec-9-enoyl, n-C16:1) [cytosol]. 1,2 diacylglycerol transport via flipping (periplasm to cytoplasm, n-C16:1), no gene assigned.
- 1,2-Diacyl-sn-glycerol (dioctadecanoyl, n-C18:0) [periplasm] => 1,2-Diacyl-sn-glycerol (dioctadecanoyl, n-C18:0) [cytosol]. 1,2 diacylglycerol transport via flipping (periplasm to cytoplasm, n-C18:0), no gene assigned.
- 1,2-Diacyl-sn-glycerol (dioctadec-11-enoyl, n-C18:1) [periplasm] => 1,2-Diacyl-sn-glycerol (dioctadec-11-enoyl, n-C18:1) [cytosol]. 1,2 diacylglycerol transport via flipping (periplasm to cytoplasm, n-C18:1), no gene assigned.
- 2-Acyl-sn-glycero-3-phosphoethanolamine (n-C14:1) [periplasm] => 2-Acyl-sn-glycero-3-phosphoethanolamine (n-C14:1) [cytosol]. 2-Acyl-sn-glycero-3-phosphoethanolamine (n-C14:1) transporter via facilitated diffusion (periplasm), no gene assigned.
- 2-Acyl-sn-glycero-3-phosphoethanolamine (n-C16:0) [periplasm] => 2-Acyl-sn-glycero-3-phosphoethanolamine (n-C16:0) [cytosol]. 2-Acyl-sn-glycero-3-phosphoethanolamine (n-C16:0) transporter via facilitated diffusion (periplasm), no gene assigned.
- 2-Acyl-sn-glycero-3-phosphoethanolamine (n-C18:0) [periplasm] => 2-Acyl-sn-glycero-3-phosphoethanolamine (n-C18:0) [cytosol]. 2-Acyl-sn-glycero-3-phosphoethanolamine (n-C18:0) transporter via facilitated diffusion (periplasm), no gene assigned.
- 2-Acyl-sn-glycero-3-phosphoglycerol (n-C16:1) [periplasm] => 2-Acyl-sn-glycero-3-phosphoglycerol (n-C16:1) [cytosol]. 2-Acyl-sn-glycero-3-phosphoglycerol (n-C16:1) transporter via facilitated diffusion (periplasm), no gene assigned.
- 2-Oxobutanoate [cytosol] + H+ [cytosol] => H+ [periplasm] + 2-Oxobutanoate [periplasm]. 2-oxobutanoate transport out via proton symport (periplasm), no gene assigned.
- H+ [periplasm] + 3-Methylbutanoic acid [periplasm] => H+ [cytosol] + 3-Methylbutanoic acid [cytosol]. H+/Isovalerate symport (periplasm), no gene assigned.
- H+ [periplasm] + 4-Hydroxyphenylacetate [periplasm] => H+ [cytosol] + 4-Hydroxyphenylacetate [cytosol]. 4 hydroxyphenylacetate transport in via proton symport periplasm, encoded by WP_073247684.1.
- Adenine [periplasm] + H+ [periplasm] <=> Adenine [cytosol] + H+ [cytosol]. Adenine transport via proton symport (reversible) (periplasm), encoded by WP_073248211.1.
- Phosphoenolpyruvate [cytosol] + Arbutin [periplasm] => Arbutin 6-phosphate [cytosol] + Pyruvate [cytosol]. Arbutin transport via PEP:Pyr PTS (periplasm), encoded by WP_027308403.1 and WP_073250139.1 and WP_084106740.1.
- Agmatine [cytosol] + L-Arginine [periplasm] <=> L-Arginine [cytosol] + Agmatine [periplasm]. Arginine/agmatine antiport (periplasm), encoded by WP_027308127.1.
- Ornithine [cytosol] + L-Arginine [periplasm] <=> L-Arginine [cytosol] + Ornithine [periplasm]. Arginine/ornithine antiporter (periplasm), encoded by WP_084106595.1.
- L-Aspartate [periplasm] + 2 H+ [periplasm] => L-Aspartate [cytosol] + 2 H+ [cytosol]. Aspartate transport via proton symport (2 H) (periplasm), encoded by WP_073249916.1.
- L-Aspartate [periplasm] + H+ [periplasm] => L-Aspartate [cytosol] + H+ [cytosol]. L-aspartate transport in via proton symport (periplasm), encoded by WP_084106569.1.
- Butyrate (n-C4:0) [periplasm] + H+ [periplasm] <=> Butyrate (n-C4:0) [cytosol] + H+ [cytosol]. Butyrate transport via proton symport, reversible (periplasm), no gene assigned.
- Phosphoenolpyruvate [cytosol] + Cellobiose [extracellular space] => Pyruvate [cytosol] + 6pgg c [cytosol]. Cellobiose transport via PEPPyr PTS, encoded by (WP_073247704.1 and WP_073250136.1 and WP_084106782.1) or (WP_073247703.1 and WP_073247704.1 and WP_073250124.1 and WP_073250136.1 and WP_084106782.1).
- CO2 [periplasm] <=> CO2 [cytosol]. CO2 transporter via diffusion (periplasm), spontaneous (no gene).
- H+ [periplasm] + D Arabinose [cytosol] => H+ [cytosol] + D Arabinose [periplasm]. D-arabinose transport via proton antiport (periplasm), encoded by WP_084106606.1.
- Ethanol [periplasm] <=> Ethanol [cytosol]. Ethanol reversible transport via diffusion (periplasm), spontaneous (no gene).
- GTP [cytosol] + H2O [cytosol] + Fe2+ [periplasm] => Fe2+ [cytosol] + GDP [cytosol] + H+ [cytosol] + Phosphate [cytosol]. Iron (II) transport via ABC system (GTP) (periplasm), encoded by WP_027308311.1.
- GTP [cytosol] + H2O [cytosol] + Fe3+ [periplasm] => Fe3+ [cytosol] + GDP [cytosol] + H+ [cytosol] + Phosphate [cytosol]. Iron (III) transport via ABC system (GTP) (periplasm), encoded by WP_027308311.1.
- Fumarate [periplasm] + 2 H+ [periplasm] => Fumarate [cytosol] + 2 H+ [cytosol]. Fumarate transport via proton symport (2 H) (periplasm), encoded by WP_073249916.1.
- D-Gluconate [periplasm] + H+ [periplasm] <=> D-Gluconate [cytosol] + H+ [cytosol]. D-gluconate transport via proton symport, reversible (periplasm), encoded by WP_073247716.1.
- Phosphoenolpyruvate [cytosol] + D-Glucose [periplasm] => D-Glucose 6-phosphate [cytosol] + Pyruvate [cytosol]. D-glucose transport via PEP:Pyr PTS (periplasm), encoded by WP_027308403.1 and WP_027308404.1.
- D-Glucuronate [periplasm] + H+ [periplasm] <=> D-Glucuronate [cytosol] + H+ [cytosol]. D-glucuronate transport via proton symport, reversible (periplasm), no gene assigned.
- L-Glutamate [periplasm] + H+ [periplasm] <=> L-Glutamate [cytosol] + H+ [cytosol]. L-glutamate transport via proton symport, reversible (periplasm), encoded by WP_084106569.1.
- L-Glutamate [periplasm] + Sodium [periplasm] => L-Glutamate [cytosol] + Sodium [cytosol]. Na+/glutamate symport (periplasm), encoded by WP_073248058.1.
- Glycerol [cytosol] <=> Glycerol [periplasm]. Glycerol transport via channel (periplasm), spontaneous (no gene).
- H2O [periplasm] <=> H2O [cytosol]. H2O transport via diffusion (periplasm), spontaneous (no gene).
- H2 [periplasm] <=> H2 [cytosol]. Hydrogen transport diffusion (periplasm), spontaneous (no gene).
- ATP [cytosol] + H2O [cytosol] + L-Isoleucine [periplasm] => ADP [cytosol] + H+ [cytosol] + L-Isoleucine [cytosol] + Phosphate [cytosol]. L-isoleucine transport via ABC system (periplasm), encoded by WP_027307956.1 and WP_027307958.1 and WP_073247558.1 and WP_073247559.1 and WP_073247560.1.
- ATP [cytosol] + H2O [cytosol] + L-Leucine [periplasm] => ADP [cytosol] + H+ [cytosol] + L-Leucine [cytosol] + Phosphate [cytosol]. L-leucine transport via ABC system (periplasm), encoded by WP_027307956.1 and WP_027307958.1 and WP_073247558.1 and WP_073247559.1 and WP_073247560.1.
- 2 H+ [periplasm] + L-Malate [periplasm] => 2 H+ [cytosol] + L-Malate [cytosol]. Malate transport via proton symport (2 H) (periplasm), encoded by WP_073249916.1.
- H+ [periplasm] + Melibiose [periplasm] => H+ [cytosol] + Melibiose [cytosol]. Melibiose transport in via symport (periplasm), encoded by WP_073248692.1.
- Methanol [periplasm] <=> Methanol [cytosol]. Methanol reversible transport via diffusion (periplasm), spontaneous (no gene).
- Nitrogen [periplasm] <=> Nitrogen [cytosol]. Nitrogen exchange, diffusion (periplasm), no gene assigned.
- Formate [cytosol] + Oxalate [periplasm] <=> Oxalate [cytosol] + Formate [periplasm]. Oxalate:Formate antiporter (periplasm), encoded by WP_073248673.1.
- ATP [cytosol] + H2O [cytosol] + 1,2-didodecanoyl-sn-glycerol 3-phosphate [cytosol] => ADP [cytosol] + H+ [cytosol] + Phosphate [cytosol] + 1,2-didodecanoyl-sn-glycerol 3-phosphate [periplasm]. Phosphatidate transport via ABC system (n-C12:0, periplasm), encoded by WP_073248862.1 or WP_084106532.1.
- ATP [cytosol] + H2O [cytosol] + 1,2-ditetradecanoyl-sn-glycerol 3-phosphate [cytosol] => ADP [cytosol] + H+ [cytosol] + Phosphate [cytosol] + 1,2-ditetradecanoyl-sn-glycerol 3-phosphate [periplasm]. Phosphatidate transport via ABC system (n-C14:0, periplasm), encoded by WP_073248862.1 or WP_084106532.1.
- ATP [cytosol] + H2O [cytosol] + 1,2-dihexadecanoyl-sn-glycerol 3-phosphate [cytosol] => ADP [cytosol] + H+ [cytosol] + Phosphate [cytosol] + 1,2-dihexadecanoyl-sn-glycerol 3-phosphate [periplasm]. Phosphatidate transport via ABC system (n-C16:0, periplasm), encoded by WP_073248862.1 or WP_084106532.1.
- ATP [cytosol] + H2O [cytosol] + 1,2-dihexadec-9-enoyl-sn-glycerol 3-phosphate [cytosol] => ADP [cytosol] + H+ [cytosol] + Phosphate [cytosol] + 1,2-dihexadec-9-enoyl-sn-glycerol 3-phosphate [periplasm]. Phosphatidate transport via ABC system (n-C16:1, periplasm), encoded by WP_073248862.1 or WP_084106532.1.
- ATP [cytosol] + H2O [cytosol] + 1,2-dioctadecanoyl-sn-glycerol 3-phosphate [cytosol] => ADP [cytosol] + H+ [cytosol] + Phosphate [cytosol] + 1,2-dioctadecanoyl-sn-glycerol 3-phosphate [periplasm]. Phosphatidate transport via ABC system (n-C18:0, periplasm), encoded by WP_073248862.1 or WP_084106532.1.
- ATP [cytosol] + H2O [cytosol] + 1,2-dioctadec-11-enoyl-sn-glycerol 3-phosphate [cytosol] => ADP [cytosol] + H+ [cytosol] + Phosphate [cytosol] + 1,2-dioctadec-11-enoyl-sn-glycerol 3-phosphate [periplasm]. Phosphatidate transport via ABC system (n-C18:1, periplasm), encoded by WP_073248862.1 or WP_084106532.1.
- Sodium [periplasm] + Phenylacetic acid [periplasm] <=> Sodium [cytosol] + Phenylacetic acid [cytosol]. Phenylacetic acid transport via sodium symport MSF, no gene assigned.
- ATP [cytosol] + H2O [cytosol] + Phosphatidylethanolamine (didodecanoyl, n-C12:0) [cytosol] => ADP [cytosol] + H+ [cytosol] + Phosphate [cytosol] + Phosphatidylethanolamine (didodecanoyl, n-C12:0) [periplasm]. Phosphatidylethanolamine transport via ABC system (n-C12:0, periplasm), encoded by WP_073248862.1 or WP_073249104.1 or WP_084106532.1.
- ATP [cytosol] + H2O [cytosol] + Phosphatidylethanolamine (ditetradecanoyl, n-C14:0) [cytosol] => ADP [cytosol] + H+ [cytosol] + Phosphate [cytosol] + Phosphatidylethanolamine (ditetradecanoyl, n-C14:0) [periplasm]. Phosphatidylethanolamine transport via ABC system (n-C14:0, periplasm), encoded by WP_073248862.1 or WP_084106532.1.
- ATP [cytosol] + H2O [cytosol] + Phosphatidylethanolamine (ditetradec-7-enoyl, n-C14:1) [cytosol] => ADP [cytosol] + H+ [cytosol] + Phosphate [cytosol] + Phosphatidylethanolamine (ditetradec-7-enoyl, n-C14:1) [periplasm]. Phosphatidylethanolamine transport via ABC system (n-C14:1, periplasm), encoded by WP_073248862.1 or WP_084106532.1.
- ATP [cytosol] + H2O [cytosol] + Phosphatidylethanolamine (dihexadecanoyl, n-C16:0) [cytosol] => ADP [cytosol] + H+ [cytosol] + Phosphate [cytosol] + Phosphatidylethanolamine (dihexadecanoyl, n-C16:0) [periplasm]. Phosphatidylethanolamine transport via ABC system (n-C16:0, periplasm), encoded by WP_073248862.1 or WP_073249104.1 or WP_084106532.1.
- ATP [cytosol] + H2O [cytosol] + Phosphatidylethanolamine (dioctadecanoyl, n-C18:0) [cytosol] => ADP [cytosol] + H+ [cytosol] + Phosphate [cytosol] + Phosphatidylethanolamine (dioctadecanoyl, n-C18:0) [periplasm]. Phosphatidylethanolamine transport via ABC system (n-C18:0, periplasm), encoded by WP_073248862.1 or WP_073249104.1 or WP_084106532.1.
- ATP [cytosol] + H2O [cytosol] + Phosphatidylethanolamine (dioctadec-11-enoyl, n-C18:1) [cytosol] => ADP [cytosol] + H+ [cytosol] + Phosphate [cytosol] + Phosphatidylethanolamine (dioctadec-11-enoyl, n-C18:1) [periplasm]. Phosphatidylethanolamine transport via ABC system (n-C18:1, periplasm), encoded by WP_073248862.1 or WP_073249104.1 or WP_084106532.1.
- ATP [cytosol] + H2O [cytosol] + Phosphatidylglycerol (didodecanoyl, n-C12:0) [cytosol] => ADP [cytosol] + H+ [cytosol] + Phosphate [cytosol] + Phosphatidylglycerol (didodecanoyl, n-C12:0) [periplasm]. Phosphatidylglycerol transport via ABC system (n-C12:0, periplasm), encoded by WP_073248862.1 or WP_084106532.1.
- ATP [cytosol] + H2O [cytosol] + Phosphatidylglycerol (ditetradecanoyl, n-C14:0) [cytosol] => ADP [cytosol] + H+ [cytosol] + Phosphate [cytosol] + Phosphatidylglycerol (ditetradecanoyl, n-C14:0) [periplasm]. Phosphatidylglycerol transport via ABC system (n-C14:0, periplasm), encoded by WP_073248862.1 or WP_084106532.1.
- ATP [cytosol] + H2O [cytosol] + Phosphatidylglycerol (dihexadecanoyl, n-C16:0) [cytosol] => ADP [cytosol] + H+ [cytosol] + Phosphate [cytosol] + Phosphatidylglycerol (dihexadecanoyl, n-C16:0) [periplasm]. Phosphatidylglycerol transport via ABC system (n-C16:0, periplasm), encoded by WP_073248862.1 or WP_084106532.1.
- ATP [cytosol] + H2O [cytosol] + Phosphatidylglycerol (dioctadecanoyl, n-C18:0) [cytosol] => ADP [cytosol] + H+ [cytosol] + Phosphate [cytosol] + Phosphatidylglycerol (dioctadecanoyl, n-C18:0) [periplasm]. Phosphatidylglycerol transport via ABC system (n-C18:0, periplasm), encoded by WP_073248862.1 or WP_084106532.1.
- ATP [cytosol] + H2O [cytosol] + Phosphatidylglycerol (dioctadec-11-enoyl, n-C18:1) [cytosol] => ADP [cytosol] + H+ [cytosol] + Phosphate [cytosol] + Phosphatidylglycerol (dioctadec-11-enoyl, n-C18:1) [periplasm]. Phosphatidylglycerol transport via ABC system (n-C18:1, periplasm), encoded by WP_073248862.1 or WP_084106532.1.
- ATP [cytosol] + H2O [cytosol] + Phosphatidylglycerophosphate (didodecanoyl, n-C12:0) [cytosol] => ADP [cytosol] + H+ [cytosol] + Phosphate [cytosol] + Phosphatidylglycerophosphate (didodecanoyl, n-C12:0) [periplasm]. Phosphatidylglycerophosphate transport via ABC system (n-C12:0, periplasm), encoded by WP_073248862.1 or WP_073249104.1 or WP_084106532.1.
- ATP [cytosol] + H2O [cytosol] + Phosphatidylglycerophosphate (ditetradecanoyl, n-C14:0) [cytosol] => ADP [cytosol] + H+ [cytosol] + Phosphate [cytosol] + Phosphatidylglycerophosphate (ditetradecanoyl, n-C14:0) [periplasm]. Phosphatidylglycerophosphate transport via ABC system (n-C14:0, periplasm), encoded by WP_073248862.1 or WP_084106532.1.
- ATP [cytosol] + H2O [cytosol] + Phosphatidylglycerophosphate (dihexadecanoyl, n-C16:0) [cytosol] => ADP [cytosol] + H+ [cytosol] + Phosphate [cytosol] + Phosphatidylglycerophosphate (dihexadecanoyl, n-C16:0) [periplasm]. Phosphatidylglycerophosphate transport via ABC system (n-C16:0, periplasm), encoded by WP_073248862.1 or WP_073249104.1 or WP_084106532.1.
- ATP [cytosol] + H2O [cytosol] + Phosphatidylglycerophosphate (dihexadec-9-enoyl, n-C16:1) [cytosol] => ADP [cytosol] + H+ [cytosol] + Phosphate [cytosol] + Phosphatidylglycerophosphate (dihexadec-9-enoyl, n-C16:1) [periplasm]. Phosphatidylglycerophosphate transport via ABC system (n-C16:1, periplasm), encoded by WP_073248862.1 or WP_073249104.1 or WP_084106532.1.
- ATP [cytosol] + H2O [cytosol] + Phosphatidylglycerophosphate (dioctadecanoyl, n-C18:0) [cytosol] => ADP [cytosol] + H+ [cytosol] + Phosphate [cytosol] + Phosphatidylglycerophosphate (dioctadecanoyl, n-C18:0) [periplasm]. Phosphatidylglycerophosphate transport via ABC system (n-C18:0, periplasm), encoded by WP_073248862.1 or WP_073249104.1 or WP_084106532.1.
- ATP [cytosol] + H2O [cytosol] + Phosphatidylglycerophosphate (dioctadec-11-enoyl, n-C18:1) [cytosol] => ADP [cytosol] + H+ [cytosol] + Phosphate [cytosol] + Phosphatidylglycerophosphate (dioctadec-11-enoyl, n-C18:1) [periplasm]. Phosphatidylglycerophosphate transport via ABC system (n-C18:1, periplasm), encoded by WP_073248862.1 or WP_073249104.1 or WP_084106532.1.
- H2O [cytosol] + Diphosphate [cytosol] => 2 Phosphate [cytosol] + H+ [periplasm]. Inorganic diphosphatase (one proton translocation) (periplasm) (EC 3.6.1.1), encoded by WP_073249228.1.
- Sodium [periplasm] + Propionate (n-C3:0) [periplasm] => Sodium [cytosol] + Propionate (n-C3:0) [cytosol]. Na+/Propionate symporter (periplasm), encoded by WP_073247564.1.
- Sodium [periplasm] + L-Proline [periplasm] => Sodium [cytosol] + L-Proline [cytosol]. Na+/Proline-L symporter (periplasm), encoded by WP_073247564.1.
- Phosphoenolpyruvate [cytosol] + Salicin [periplasm] => Pyruvate [cytosol] + Salicin 6-phosphate [cytosol]. Salicin transport via PEPPyr  periplasm, no gene assigned.
- Sodium [periplasm] + L-Serine [periplasm] => Sodium [cytosol] + L-Serine [cytosol]. L-serine via sodium symport (periplasm), encoded by WP_073249916.1.
- Phosphoenolpyruvate [cytosol] + Sucrose [periplasm] => Pyruvate [cytosol] + Sucrose 6-phosphate [cytosol]. Sucrose transport via PEP:Pyr  (periplasm), encoded by WP_073248082.1.
- Sodium [periplasm] + L-Threonine [periplasm] => Sodium [cytosol] + L-Threonine [cytosol]. L-threonine  via sodium symport (periplasm), encoded by WP_073249916.1.
- H+ [periplasm] + 4-Hydroxybenzoate [periplasm] <=> 4-Hydroxybenzoate [cytosol] + H+ [cytosol]. UHBZ1t LPAREN pp RPAREN, no gene assigned.
- ATP [cytosol] + H2O [cytosol] + L-Valine [periplasm] => ADP [cytosol] + H+ [cytosol] + Phosphate [cytosol] + L-Valine [cytosol]. L-valine transport via ABC system (periplasm), encoded by WP_027307956.1 and WP_027307958.1 and WP_073247558.1 and WP_073247559.1 and WP_073247560.1.
- 2 H+ [periplasm] + Succinate [periplasm] => 2 H+ [cytosol] + Succinate [cytosol]. Succinate transport via proton symport (2 H) (periplasm), encoded by WP_073249916.1.
- Succinate [cytosol] + H+ [periplasm] => H+ [cytosol] + Succinate [periplasm]. Succinate transport out via proton antiport (periplasm), no gene assigned.

Subsystem: Transport, Inner Membrane